Basal transcription factors - Carassius auratus (goldfish)
KEGG pathway caua03022
Organism: Carassius auratus (goldfish) (Eukaryotes > Animals > Fishes > Cypriniformes)
Genes are placed on KEGG's reference pathway by orthology. The organism may not use every step.
Class: Genetic Information Processing > Transcription

## Genes
113121102: transcription initiation factor IIA subunit 1-like [K03122]
113121159: transcription initiation factor IIA subunit 1-like [K03122]
113063036: transcription initiation factor IIA subunit 1-like [K03122]
gtf2a1l (113057336): TFIIA-alpha and beta-like factor isoform X1 [K03122]
113049509: transcription initiation factor IIA subunit 2-like [K03123]
113070428: transcription initiation factor IIA subunit 2 [K03123]
113052300: transcription initiation factor IIA subunit 2 [K03123]
113116168: transcription initiation factor IIB-like [K03124]
113116983: transcription initiation factor IIB [K03124]
gtf2b (113045836): transcription initiation factor IIB-like [K03124]
113112721: TATA-box-binding protein-like [K03120]
tbpl1 (113041436): TATA box-binding protein-like protein 1 [K03120]
113112987: TATA-box-binding protein-like [K03120]
tbp (113057002): TATA-box-binding protein [K03120]
113080412: TATA box-binding protein-like protein 1 [K03120]
113065598: TATA box-binding protein-like protein 1 [K03120]
tbpl2 (113117941): TATA box-binding protein-like protein 2 isoform X1 [K03120]
113076412: transcription initiation factor TFIID subunit 1-like isoform X1 [K03125; EC 2.3.1.48, 2.7.11.1]
taf2 (113078648): transcription initiation factor TFIID subunit 2 isoform X1 [K03128]
113075441: transcription initiation factor TFIID subunit 7-like [K03132]
113114116: transcription initiation factor TFIID subunit 7-like [K03132]
113041431: transcription initiation factor TFIID subunit 8-like [K14649]
113098275: transcription initiation factor TFIID subunit 8-like [K14649]
113065322: transcription initiation factor TFIID subunit 8-like [K14649]
113065583: transcription initiation factor TFIID subunit 8 [K14649]
113048233: transcription initiation factor TFIID subunit 3-like [K14650]
taf3 (113061498): transcription initiation factor TFIID subunit 3 [K14650]
113107267: transcription initiation factor TFIID subunit 10-like isoform X1 [K03134]
113093938: transcription initiation factor TFIID subunit 10-like [K03134]
113107581: transcription initiation factor TFIID subunit 10-like isoform X1 [K03134]
taf5 (113043433): transcription initiation factor TFIID subunit 5-like isoform X1 [K03130]
113044046: transcription initiation factor TFIID subunit 5-like [K03130]
113044060: transcription initiation factor TFIID subunit 5-like [K03130]
taf5l (113059232): TAF5-like RNA polymerase II p300/CBP-associated factor-associated factor 65 kDa subunit 5L isoform X1 [K03130]
113061409: transcription initiation factor TFIID subunit 4-like isoform X1 [K03129]
113066908: transcription initiation factor TFIID subunit 4-like isoform X1 [K03129]
113055245: transcription initiation factor TFIID subunit 4-like isoform X1 [K03129]
113043329: transcription initiation factor TFIID subunit 4-like isoform X1 [K03129]
taf4b (113037748): transcription initiation factor TFIID subunit 4-like isoform X1 [K03129]
113111241: transcription initiation factor TFIID subunit 4-like isoform X1 [K03129]
113117988: transcription initiation factor TFIID subunit 4-like [K03129]
113116004: transcription initiation factor TFIID subunit 12-like [K03126]
113059314: transcription initiation factor TFIID subunit 12-like [K03126]
113059570: transcription initiation factor TFIID subunit 12-like [K03126]
113054313: TAF6-like RNA polymerase II p300/CBP-associated factor-associated factor 65 kDa subunit 6L [K03131]
taf6 (113083300): transcription initiation factor TFIID subunit 6-like [K03131]
113072647: transcription initiation factor TFIID subunit 6-like [K03131]
taf6l (113105510): TAF6-like RNA polymerase II p300/CBP-associated factor-associated factor 65 kDa subunit 6L [K03131]
113070106: transcription initiation factor TFIID subunit 9-like [K14535]
113038349: transcription initiation factor TFIID subunit 9-like isoform X1 [K14535]
113041003: transcription initiation factor TFIID subunit 11-like [K03135]
113094064: transcription initiation factor TFIID subunit 11-like [K03135]
taf13 (113069169): transcription initiation factor TFIID subunit 13 [K03127]
113041590: RNA-binding protein FUS-like isoform X1 [K14651]
gtf2e1 (113108702): LOW QUALITY PROTEIN: general transcription factor IIE subunit 1-like [K03136]
113053237: general transcription factor IIE subunit 1-like [K03136]
113094235: general transcription factor IIE subunit 2-like [K03137]
113107578: general transcription factor IIE subunit 2-like [K03137]
113044261: general transcription factor IIE subunit 2-like [K03137]
gtf2f1 (113045179): general transcription factor IIF subunit 1 isoform X1 [K03138]
gtf2f2b (113109018): general transcription factor IIF subunit 2-like isoform X1 [K03139; EC 5.6.2.-]
113109292: general transcription factor IIF subunit 2-like isoform X1 [K03139; EC 5.6.2.-]
113044471: general transcription factor IIF subunit 2-like isoform X1 [K03139; EC 5.6.2.-]
113066598: general transcription factor IIH subunit 1-like [K03141]
113066599: general transcription factor IIH subunit 1-like [K03141]
gtf2h1 (113042936): general transcription factor IIH subunit 1-like [K03141]
gtf2h2 (113049408): general transcription factor IIH subunit 2-like [K03142]
gtf2h3 (113094249): general transcription factor IIH subunit 3 [K03143]
gtf2h4 (113119523): general transcription factor IIH subunit 4-like [K03144]
113090813: general transcription factor IIH subunit 4-like [K03144]
ercc3 (113092319): general transcription and DNA repair factor IIH helicase subunit XPB [K10843; EC 5.6.2.4]
113050867: general transcription and DNA repair factor IIH helicase subunit XPB-like isoform X1 [K10843; EC 5.6.2.4]
ercc2 (113115060): general transcription and DNA repair factor IIH helicase subunit XPD [K10844; EC 5.6.2.3]
113058450: general transcription and DNA repair factor IIH helicase subunit XPD-like [K10844; EC 5.6.2.3]
gtf2h5 (113120957): general transcription factor IIH subunit 5-like [K10845]
113063197: general transcription factor IIH subunit 5 [K10845]
113045509: general transcription factor IIH subunit 5 [K10845]
113049630: cyclin-dependent kinase 7 [K02202; EC 2.7.11.22, 2.7.11.23]
113080483: cyclin-dependent kinase 7-like [K02202; EC 2.7.11.22, 2.7.11.23]
113112576: CDK-activating kinase assembly factor MAT1-like [K10842]
113078320: CDK-activating kinase assembly factor MAT1-like [K10842]
mnat1 (113056892): CDK-activating kinase assembly factor MAT1 isoform X1 [K10842]
ccnh (113049056): cyclin H [K06634]
113079160: cyclin H [K06634]

## Related pathways
RNA polymerase; Nucleotide excision repair
